MapMan bin: Cell cycle organisation > mitosis and meiosis > meiotic recombination > DNA strand exchange > RAD51c-XRCC3 accessory DSB repair heterodimer > component RAD51C
Species: Lactuca sativa
Database: MapMan bin assignment (PLAZA 5.0)
Identifier: 13.3.5.4.3.1
Parent bin: Cell cycle organisation > mitosis and meiosis > meiotic recombination > DNA strand exchange > RAD51c-XRCC3 accessory DSB repair heterodimer

Genes assigned to this bin (1):
- Lsat_1_v5_gn_7_9580
